# Two-component system - Aeromonas media
KEGG pathway amed02020
Organism: Aeromonas media (Prokaryotes > Bacteria > other Gammaproteobacteria > Aeromonas)
Projected from a reference pathway through KEGG orthologs, so not all of it need apply to this organism.
Class: Environmental Information Processing > Signal transduction

Two-component signal transduction systems enable bacteria to sense, respond, and adapt to changes in their environment or in their intracellular state. Each two-component system consists of a sensor protein-histidine kinase (HK) and a response regulator (RR). In the prototypical two-component pathway, the sensor HK phosphorylates its own conserved His residue in response to a signal(s) in the environment. Subsequently, the phosphoryl group of HK is transferred onto a specific Asp residue on the RR. The activated RR can then effect changes in cellular physiology, often by regulating gene expression. Two-component pathways thus often enable cells to sense and respond to stimuli by inducing changes in transcription.

Interactions and regulation (reference wiring, genes placed by orthology):
Key: -> activation, -| inhibition, => induced expression, =| repressed expression, --- binding, -+- dissociation, ..> indirect effect, -/- lost interaction, ... state change.
Orthophosphate is linked to B224_3960 [phoR] (relation type not given)
B224_3960 [phoR] -> B224_3961 [phoB] (phosphorylation)
B224_3961 [phoB] => B224_3185 [ALP]/B224_3188 [ALP]
Nitrate/Nitrite is linked to B224_3579 [narQ] (relation type not given)
B224_3579 [narQ] -> B224_3580 [narP] (phosphorylation)
Magnesium cation is linked to B224_3335 [phoQ] (relation type not given)
B224_3335 [phoQ] -> B224_3334 [phoP] (phosphorylation)
Polymyxin B is linked to B224_3335 [phoQ] (relation type not given)
Potassium cation is linked to B224_5549 [envZ] (relation type not given)
B224_5549 [envZ] -> B224_5548 [ompR] (phosphorylation)
D-Glucose 6-phosphate is linked to B224_3195 [uhpC] (relation type not given)
B224_3195 [uhpC] -> B224_3194 [uhpB]
B224_3194 [uhpB] -> B224_3193 [uhpA] (phosphorylation)
B224_3193 [uhpA] => B224_1258 [uhpT]
B224_5185 [rstB] -> B224_5183 [rstA] (phosphorylation)
B224_5723 [cpxA] -> B224_5724 [cpxR] (phosphorylation)
B224_5392 [creC] -> B224_5393 [creB] (phosphorylation)
D-Glucose is linked to B224_3779 [rcsF] (relation type not given)
B224_4713 [csrA] => B224_0394 [barA]
B224_0394 [barA] -> B224_3082 [uvrY] (phosphorylation)
Copper is linked to B224_2819 [cusS] (relation type not given)
Trimethylamine N-oxide is linked to B224_0812 [torS] (relation type not given)
B224_0812 [torS] -> B224_0809 [torR] (phosphorylation)
B224_0809 [torR] => B224_5018 [torC]/B224_0808 [torC]; B224_0807 [torA]; B224_0804 [torD]
L-Noradrenaline/L-Adrenaline -> B224_0944 [qseC]
B224_0944 [qseC] -> B224_0943 [qseB] (phosphorylation)
B224_0943 [qseB] => B224_1430 [fliC]; B224_0842 [motA]/B224_2728 [motA]/B224_1168 [motA]
Potassium cation -> B224_5329 [kdpD]
B224_5329 [kdpD] -> B224_5331 [kdpE] (phosphorylation)
B224_5331 [kdpE] => B224_5323 [kdpA]; B224_5324 [kdpB]; B224_5328 [kdpC]
Ubiquinone/Menaquinone/2-Demethylmenaquinone -| B224_4424 [arcB]
B224_4424 [arcB] -> B224_3772 [arcA] (phosphorylation)
B224_4068 [glnD] -> B224_4529 [glnB]
B224_4529 [glnB] -> B224_5504 [glnL]
B224_5504 [glnL] -> B224_5503 [glnG] (phosphorylation)
B224_5503 [glnG] => B224_5162 [glnA]/B224_5508 [glnA]
Nitrogen is linked to B224_5504 [glnL] (relation type not given)
L-Noradrenaline/L-Adrenaline is linked to B224_0944 [qseC] (relation type not given)
B224_0944 [qseC] -> B224_5037 [glrK] (indirect effect)
B224_5037 [glrK] -> the complex of B224_5033 [glrR] + B224_0032 [rpoN] (phosphorylation)
the complex of B224_1164 [cheA] + B224_0463 [aer] group (B224_0463 [aer], B224_5864 [aer], B224_2899 [aer], B224_1111 [aer], B224_3729 [mcp], B224_0130 [mcp], B224_5067 [mcp], B224_1464 [mcp], B224_5087 [mcp], B224_0354 [mcp], B224_1628 [mcp], B224_4104 [mcp], B224_0666 [mcp], B224_0766 [mcp], B224_2009 [mcp], B224_4409 [mcp], B224_0929 [mcp], B224_2258 [mcp], B224_5916 [mcp], B224_3550 [mcp], B224_1211 [mcp], B224_4886 [mcp]) + B224_1172 [cheW]/B224_1173 [cheW] -> B224_1166 [cheB]; B224_3266 [cheV]/B224_0602 [cheV]/B224_4298 [cheV] (phosphorylation)
B224_1166 [cheB] -| B224_0463 [aer] group (demethylation)
B224_3265 [cheR] -> B224_0463 [aer] group (methylation)
B224_4268 [ttrR] => B224_4263 [ttrA]; B224_4266 [ttrB]; B224_4265 [ttrC]
B224_3237 [flrA] => B224_3236 [flrB]
B224_3236 [flrB] -> B224_3234 [flrC] (phosphorylation)
B224_0032 [rpoN] => B224_3236 [flrB]

Genes:
B224_3960: phosphate regulon sensor protein PhoR [K07636; EC 2.7.13.3]
B224_3961: phosphate regulon transcriptional regulatory protein PhoB [K07657]
B224_3185: alkaline phosphatase [K01077; EC 3.1.3.1]
B224_3188: alkaline phosphatase [K01077; EC 3.1.3.1]
B224_3958: phosphate ABC transporter periplasmic protein [K02040]
B224_3335: two-component system sensor histidine kinase PhoQ [K07637; EC 2.7.13.3]
B224_3334: two-component system responsse regulator PhoP [K07660]
B224_5549: envZ, ompB [K07638; EC 2.7.13.3]
B224_5548: two-component system osmolarity response regulator OmpR [K07659]
B224_5723: sensor histidine kinase CpxA [K07640; EC 2.7.13.3]
B224_5724: two-component system response regulator CpxR [K07662]
B224_5185: sensor protein RstB [K07639; EC 2.7.13.3]
B224_5183: DNA-binding transcriptional regulator RstA [K07661]
B224_5392: sensory histidine kinase CreC [K07641; EC 2.7.13.3]
B224_5393: two-component system blr regulon response regulator [K07663]
B224_2819: heavy metal sensor histidine kinase [K07644; EC 2.7.13.3]
B224_1338: secretion protein HlyD [K07810]
B224_1343: copper/silver resistance periplasmic protein [K07798]
B224_1339: heavy metal efflux pump CzcA [K07787]
B224_0944: sensor histidine kinase [K07645; EC 2.7.13.3]
B224_0943: two-component system response regulator [K07666]
B224_1430: flagellin B [K02406]
B224_0842: flagellar motor protein PomA [K02556]
B224_2728: flagellar motor component MotA [K02556]
B224_1168: chemotaxis protein MotA [K02556]
B224_5329: two-component system potassium sensor histidine kinase KdpD [K07646; EC 2.7.13.3]
B224_5331: two-component system potassium response regulator KdpE [K07667]
B224_5323: potassium-transporting ATPase subunit A [K01546]
B224_5324: potassium-transporting ATPase, B subunit [K01547; EC 7.2.2.6]
B224_5328: potassium-transporting ATPase, C chain [K01548]
B224_0812: Tmao reductase sytem sensor tors [K07647; EC 2.7.13.3]
B224_0809: TorCAD operon transcriptional regulatory protein TorR [K07772]
B224_5018: DMSO/TMAO pentaheme cytochrome c subunit [K03532]
B224_0808: cytochrome c-type protein [K03532]
B224_0807: putative trimethylamine-N-oxide reductase 1 [K07811; EC 1.7.2.3]
B224_0804: chaperone protein TorD [K03533]
B224_4424: aerobic respiration control sensor protein ArcB [K07648; EC 2.7.13.3]
B224_3772: two-component response regulator [K07773]
B224_2017: tricarboxylic transport protein TctA [K07793]
B224_2018: tricarboxylic transport TctB [K07794]
B224_2019: tricarboxylic transport protein TctC [K07795]
B224_0214: heme A synthase cytochrome oxidase biogenesis protein Cox15-CtaA [K02259; EC 1.17.99.9]
B224_5351: chromosomal replication initiation protein [K02313]
B224_1754: hypothetical protein [K14205; EC 2.3.2.3]
B224_3710: anaerobic C4-dicarboxylate transporter [K07792]
B224_3918: malate dehydrogenase [K00027; EC 1.1.1.38]
B224_3977: malate dehydrogenase [K00027; EC 1.1.1.38]
B224_1218: malate dehydrogenase [K00027; EC 1.1.1.38]
B224_3978: citrate symporter [K11616]
B224_3579: nitrate/nitrite sensor protein NarQ [K07674; EC 2.7.13.3]
B224_3580: two-component system nitrate/nitrite response regulator NarP [K07685]
B224_0930: fumarate reductase flavoprotein subunit [K00244; EC 1.3.5.1]
B224_0932: fumarate reductase iron-sulfur subunit [K00245; EC 1.3.5.1]
B224_0933: fumarate reductase, 15 kDa hydrophobic protein [K00246]
B224_0934: fumarate reductase, 13 kDa hydrophobic protein [K00247]
B224_3195: regulatory protein UhpC [K07783]
B224_3194: sensory histidine kinase UhpB [K07675; EC 2.7.13.3]
B224_3193: DNA-binding transcriptional activator UhpA [K07686]
B224_1258: sugar phosphate antiporter [K07784]
B224_3779: lipoprotein [K06080]
B224_0394: hybrid sensory histidine kinase BarA [K07678; EC 2.7.13.3]
B224_3082: uvrY, sirA [K07689]
B224_4713: carbon storage regulator [K03563]
B224_3827: two-component system, NarL family, sensor histidine kinase EvgS [K07679; EC 2.7.13.3]
B224_2365: PAS, putative [K07679; EC 2.7.13.3]
B224_0917: outer membrane usher protein [K07347]
B224_4068: protein-P-II uridylyltransferase [K00990; EC 2.7.7.59]
B224_4529: nitrogen regulatory protein P-II 1 [K04751]
B224_5504: nitrogen regulation protein NR [K07708; EC 2.7.13.3]
B224_5503: nitrogen regulation protein NR [K07712]
B224_5162: glutamine synthetase [K01915; EC 6.3.1.2]
B224_5508: glutamine synthetase, type I [K01915; EC 6.3.1.2]
B224_2141: acetyl-CoA acetyltransferase [K00626; EC 2.3.1.9]
B224_1049: C4-dicarboxylate transporter DctA [K11103]
B224_0032: RNA polymerase sigma-54 factor [K03092]
B224_5037: sensor histidine kinase [K07711; EC 2.7.13.3]
B224_5033: two-component system response regulator [K07715]
B224_3265: chemotaxis methyltransferase CheR [K00575; EC 2.1.1.80]
B224_3729: methyl-accepting chemotaxis protein [K03406]
B224_0130: methyl-accepting chemotaxis protein [K03406]
B224_5067: methyl-accepting chemotaxis protein [K03406]
B224_1464: methyl-accepting chemotaxis protein [K03406]
B224_5087: methyl-accepting chemotaxis protein [K03406]
B224_0354: methyl-accepting chemotaxis protein [K03406]
B224_1628: methyl-accepting chemotaxis protein [K03406]
B224_4104: methyl-accepting chemotaxis protein [K03406]
B224_0666: methyl-accepting chemotaxis transducer [K03406]
B224_0766: Cache sensor-containing methyl-accepting chemotaxis sensory transducer [K03406]
B224_2009: methyl-accepting chemotaxis protein [K03406]
B224_4409: methyl-accepting chemotaxis transducer [K03406]
B224_0929: methyl-accepting chemotaxis protein [K03406]
B224_2258: methyl-accepting chemotaxis protein [K03406]
B224_5916: methyl-accepting chemotaxis protein [K03406]
B224_3550: methyl-accepting chemotaxis protein [K03406]
B224_1211: methyl-accepting chemotaxis protein [K03406]
B224_4886: methyl-accepting chemotaxis protein [K03406]
B224_0463: aerotaxis receptor Aer [K03776]
B224_5864: aerotaxis receptor Aer [K03776]
B224_2899: methyl-accepting chemotaxis protein [K03776]
B224_1111: Aerotaxis receptor Aer [K03776]
B224_1172: hypothetical protein [K03408]
B224_1173: chemotaxis protein CheW [K03408]
B224_1164: two-component system chemotaxis sensor histidine kinase CheA [K03407; EC 2.7.13.3]
B224_1166: chemotaxis-specific methylesterase [K03412; EC 3.1.1.61, 3.5.1.44]
B224_3266: two-component system chemotaxis response regulator CheV [K03415]
B224_0602: two-component system chemotaxis response regulator CheV [K03415]
B224_4298: two-component system chemotaxis response regulator CheV [K03415]
B224_0479: TetR family transcriptional regulator [K10913]
B224_4268: two component system histidine kinase [K13041]
B224_4263: tetrathionate reductase subunit A [K08357]
B224_4266: tetrathionate reductase, subunit B [K08358]
B224_4265: tetrathionate reductase subunit C [K08359]
B224_3237: FleQ protein [K10941]
B224_3236: two-component system flagellar sensor histidine kinase FlrB [K10942; EC 2.7.13.3]
B224_3234: two-component system flagellar response regulator FlrC [K10943]
B224_4310: cAMP-regulatory protein [K10914]
B224_0619: glutaminase [K01425; EC 3.5.1.2]
B224_0049: ubiquinol-cytochrome c reductase, iron-sulfur subunit [K00411; EC 7.1.1.8]
B224_0050: ubiquinol-cytochrome c reductase, cytochrome b subunit [K00412]
B224_0053: ubiquinol-cytochrome c reductase, cytochrome c1 [K00413]
B224_3846: cytochrome c-551 precursor [K08738]
B224_2333: cbb3-type cytochrome c oxidase subunit I [K00404; EC 7.1.1.9]
B224_2335: cbb3-type cytochrome c oxidase subunit II [K00405]
B224_2336: cytochrome c oxidase, cbb3-type, CcoQ subunit [K00407]
B224_2337: cytochrome c oxidase, cbb3-type, subunit III [K00406]
B224_5847: cytochrome d ubiquinol oxidase, subunit I [K00425; EC 7.1.1.7]
B224_3488: cytochrome d ubiquinol oxidase, subunit I [K00425; EC 7.1.1.7]
B224_5845: cytochrome d ubiquinol oxidase, subunit II [K00426; EC 7.1.1.7]
B224_3486: cytochrome d ubiquinol oxidase, subunit II [K00426; EC 7.1.1.7]
B224_3485: cyd operon protein YbgT [K00424; EC 7.1.1.7]
B224_5844: Cyd operon protein YbgT [K00424; EC 7.1.1.7]
B224_4786: outer membrane protein TolC [K12340]
B224_3312: capsule polysaccharide export protein [K01991]
B224_3311: hypothetical protein [K25307; EC 3.1.3.48]
B224_3310: tyrosine-protein kinase wzc [K16692; EC 2.7.10.3]
B224_3584: two-component system hybrid sensor histidine kinase/response regulator [K20974; EC 2.7.13.3]
B224_3268: anti-sigma-D factor [K02398]

Compounds on the reference map, across all species:
Oxygen; Orthophosphate; L-Glutamate; D-Glucose; Manganese; Oxaloacetate; Zinc cation; Succinate; L-Aspartate; L-Glutamine; Copper; Nitrite; D-Glucose 6-phosphate; Fumarate; (S)-Malate; Citrate; Acetoacetate; CO; Potassium cation; Nitrate; Hydrogen; Nickel; Magnesium cation; Ubiquinone; Nitric oxide; L-Noradrenaline; Nitrogen; L-Adrenaline; Menaquinone; L-Fucose; Trimethylamine N-oxide; Bacitracin; Tetrathionate; (3R)-3-Hydroxydodecanoyl-[acyl-carrier protein]; 2-Demethylmenaquinone; Fe-enterobactin; Vancomycin; Lead; Polymyxin B; N-(3-(S)-Hydroxybutyryl)homoserine lactone; 3-Hydroxy-palmitic acid methyl ester; Ramoplanin A2; Colistin sulfate; Fe3+; AI-2; 3',5'-Cyclic diGMP; CAI-1; 12-Methyltetradecanoic acid; cis-11-Methyl-2-dodecenoic acid; AIP-1; CSP; AIP-2; AIP-3; AIP-4; AgrD1 peptide

Related pathways:
Oxidative phosphorylation; Peptidoglycan biosynthesis; Nitrogen metabolism; Bacterial chemotaxis; Flagellar assembly; Bacterial secretion system
